camalexin biosynthesis in Paragemmobacter aquarius
Subsystem of Gemmobacter-aquarius (paromita98/RECONSTRUCTION-OF-GENOME-SCALE-METABOLIC-MODEL), a genome-scale metabolic model of Paragemmobacter aquarius. It holds 23 reactions.

1. S-(2,2-dichloro-1-hydroxy)ethyl-glutathione 2,2-dichloroacetaldehyde-lyase (glutathione-forming) (rxn04894_c0), EC 2.5.1.18
   S-(2,2-Dichloro-1-hydroxy)ethyl glutathione => GSH + 2,2-Dichloroacetaldehyde  (cytosol)

2. (1R)-hydroxy-(2R)-glutathionyl-1,2-dihydronaphthalene glutathione-lyase (epoxide-forming) (rxn04809_c0), EC 2.5.1.18
   GSH + (1R,2S)-Naphthalene epoxide <=> (1R)-Hydroxy-(2R)-glutathionyl-1,2-dihydronaphthalene  (cytosol)

3. (1R)-glutathionyl-(2R)-hydroxy-1,2-dihydronaphthalene glutathione-lyase (epoxide-forming) (rxn04810_c0), EC 2.5.1.18
   GSH + (1S,2R)-Naphthalene epoxide <=> (1R)-Glutathionyl-(2R)-hydroxy-1,2-dihydronaphthalene  (cytosol)

4. (1S)-hydroxy-(2S)-glutathionyl-1,2-dihydronaphthalene glutathione-lyase (epoxide-forming) (rxn04811_c0), EC 2.5.1.18
   GSH + (1S,2R)-Naphthalene epoxide <=> (1S)-Hydroxy-(2S)-glutathionyl-1,2-dihydronaphthalene  (cytosol)

5. 1-nitro-7-hydroxy-8-glutathionyl-7,8-dihydronaphthalene glutathione-lyase (epoxide-forming) (rxn04830_c0), EC 2.5.1.18
   GSH + 1-Nitronaphthalene-7,8-oxide <=> 1-Nitro-7-hydroxy-8-glutathionyl-7,8-dihydronaphthalene  (cytosol)

6. 1-nitro-7-glutathionyl-8-hydroxy-7,8-dihydronaphthalene glutathione-lyase (epoxide-forming) (rxn04831_c0), EC 2.5.1.18
   GSH + 1-Nitronaphthalene-7,8-oxide <=> 1-Nitro-7-glutathionyl-8-hydroxy-7,8-dihydronaphthalene  (cytosol)

7. 1-nitro-5-hydroxy-6-glutathionyl-5,6-dihydronaphthalene glutathione-lyase (epoxide-forming) (rxn04832_c0), EC 2.5.1.18
   GSH + 1-Nitronaphthalene-5,6-oxide <=> 1-Nitro-5-hydroxy-6-glutathionyl-5,6-dihydronaphthalene  (cytosol)

8. 1-nitro-5-glutathionyl-6-hydroxy-5,6-dihydronaphthalene glutathione-lyase (epoxide-forming) (rxn04833_c0), EC 2.5.1.18
   GSH + 1-Nitronaphthalene-5,6-oxide <=> 1-Nitro-5-glutathionyl-6-hydroxy-5,6-dihydronaphthalene  (cytosol)

9. 3,4-dihydro-3-hydroxy-4-S-glutathionyl bromobenzene glutathione-lyase (epoxide-forming) (rxn04872_c0), EC 2.5.1.18
   GSH + Bromobenzene-3,4-oxide <=> 3,4-Dihydro-3-hydroxy-4-S-glutathionyl bromobenzene  (cytosol)

10. 2,3-dihydro-2-S-glutathionyl-3-hydroxy bromobenzene glutathione-lyase (epoxide-forming) (rxn04873_c0), EC 2.5.1.18
   GSH + Bromobenzene-2,3-oxide <=> 2,3-Dihydro-2-S-glutathionyl-3-hydroxy bromobenzene  (cytosol)

11. 4,5-dihydro-4-hydroxy-5-S-glutathionyl-benzo[a]pyrene glutathione-lyase (epoxide-forming) (rxn04886_c0), EC 2.5.1.18
   GSH + Benzo[a]pyrene-4,5-oxide <=> 4,5-Dihydro-4-hydroxy-5-S-glutathionyl-benzo[a]pyrene  (cytosol)

12. 7,8-dihydro-7-hydroxy-8-S-glutathionyl-benzo[a]pyrene hydrolase (rxn04887_c0), EC 2.5.1.18
   GSH + Benzo[a]pyrene-7,8-diol <=> H2O + 7,8-Dihydro-7-hydroxy-8-S-glutathionyl-benzo[a]pyrene  (cytosol)

13. 7,8-dihydro-7-hydroxy-8-S-glutathionyl-benzo[a]pyrene hydrolase (rxn15652_c0), EC 2.5.1.18
   GSH + Benzo[a]pyrene-cis-7,8-dihydrodiol <=> H2O + 7,8-Dihydro-7-hydroxy-8-S-glutathionyl-benzo[a]pyrene  (cytosol)

14. 1,1-dichloroethylene-epoxide:glutathione S-(chloroepoxyethyl)transferase [2-(S-glutathionyl)acetyl-chloride-forming] (rxn04895_c0), EC 2.5.1.18
   GSH + 2,2-Dichlorooxirane <=> H+ + Cl- + 2-(S-Glutathionyl)acetyl chloride  (cytosol)

15. chloroacetyl-chloride:glutathione S-chloroacetyltransferase (rxn04896_c0), EC 2.5.1.18
   GSH + Chloroacetyl chloride <=> H+ + Cl- + S-(2-Chloroacetyl)glutathione  (cytosol)

16. trichloroethene:glutathione S-(1,2-dichlorovinyl)transferase (rxn04903_c0), EC 2.5.1.18
   GSH + TCE <=> H+ + Cl- + DCVG  (cytosol)

17. 2-(S-glutathionyl)acetyl-chloride:glutathione 2-(S-glutathionyl)acetyltransferase (rxn07181_c0), EC 2.5.1.18
   GSH + 2-(S-Glutathionyl)acetyl chloride <=> H+ + Cl- + 2-(S-Glutathionyl)acetyl glutathione  (cytosol)

18. 1,2-dibromoethane:glutathione ethylenetransferase (episulfonium-forming) (rxn04916_c0), EC 2.5.1.18
   GSH + 1,2-Dibromoethane <=> H+ + 2 HBr + Glutathione episulfonium ion  (cytosol)

19. 2-bromoacetaldehyde:glutathione S-(formylmethyl)transferase (rxn04919_c0), EC 2.5.1.18
   GSH + 2-Bromoacetaldehyde <=> H+ + HBr + S-(Formylmethyl)glutathione  (cytosol)

20. RX:glutathione R-transferase (rxn06401_c0), EC 2.5.1.18
   GSH + RX <=> H+ + HX + R-S-Glutathione  (cytosol)

21. R-nitrile:glutathione R-transferase (rxn12154_c0), EC 2.5.1.18
   GSH + R-CN <=> H+ + HCN + R-S-Glutathione  (cytosol)

22. 4-glutathionyl cyclophosphamide hydrolase (rxn11808_c0), EC 2.5.1.18
   GSH + Aldophosphamide => H2O + 4-Glutathionyl cyclophosphamide  (cytosol)

23. glutathione-S-transferase (rxn16246_c0), EC 2.5.1.18
   GSH + 2,3-Epoxyaflatoxin B1 <=> Aflatoxin B1exo-8,9-epoxide-GSH  (cytosol)